Carbon fixation pathways in prokaryotes - Mesorhizobium japonicum MAFF 303099
KEGG pathway mlo00720
Organism: Mesorhizobium japonicum MAFF 303099 (Prokaryotes > Bacteria > Alphaproteobacteria > Mesorhizobium)
Genes are placed on KEGG's reference pathway by orthology. The organism may not use every step.
Class: Metabolism > Energy metabolism

Reductive citrate cycle (Arnon-Buchanan cycle) (module M00173, partly present):
Step 1: Acetyl-CoA => Pyruvate. Reaction R01196 or R10866. No gene is listed for this step.
Step 2: Pyruvate => Phosphoenolpyruvate. ATP + Pyruvate + Orthophosphate <=> AMP + Phosphoenolpyruvate + Diphosphate (R00206, EC 2.7.9.1). Catalysed by pyruvate, orthophosphate dikinase: mlr7532.
Step 3: Phosphoenolpyruvate => Oxaloacetate. Reaction R00345. No gene is listed for this step.
  Alternative to steps 2-3: Pyruvate => Oxaloacetate. ATP + Pyruvate + HCO3- <=> ADP + Orthophosphate + Oxaloacetate (R00344, EC 6.4.1.1). Catalysed by pyruvate carboxylase: mll3969.
Step 4: Oxaloacetate => (S)-Malate. (S)-Malate + NAD+ <=> Oxaloacetate + NADH + H+ (R00342, EC 1.1.1.37). Catalysed by malate dehydrogenase: mll4308.
Step 5: (S)-Malate <=> Fumarate. (S)-Malate <=> Fumarate + H2O (R01082, EC 4.2.1.2). Catalysed by fumarate hydratase, class I: mlr6099; fumarate hydratase, class II: mll8172.
Step 6: Fumarate <=> Succinate. Quinone + Succinate <=> Hydroquinone + Fumarate (R02164, EC 1.3.5.1). Catalysed by succinate dehydrogenase flavoprotein subunit: mll4263; succinate dehydrogenase iron-sulfur subunit: mll4260; succinate dehydrogenase cytochrome b subunit: mll4266; succinate dehydrogenase membrane anchor subunit: mll4265.
Step 7: Succinate => Succinyl-CoA. ATP + Succinate + CoA <=> ADP + Orthophosphate + Succinyl-CoA (R00405, EC 6.2.1.5). Catalysed by succinyl-CoA synthetase alpha subunit: mll4303; succinyl-CoA synthetase beta subunit: mll4306.
Step 8: Succinyl-CoA => 2-Oxoglutarate. Reaction R01197. No gene is listed for this step.
Step 9: 2-Oxoglutarate => Isocitrate. Isocitrate + NADP+ <=> 2-Oxoglutarate + CO2 + NADPH + H+ (R00267, EC 1.1.1.42). Catalysed by isocitrate dehydrogenase: mll0036.
Step 10: Isocitrate => cis-Aconitate. Isocitrate <=> cis-Aconitate + H2O (R01900, EC 4.2.1.3). Catalysed by aconitate hydratase A / 2-methylisocitrate dehydratase: mlr4335.
Step 11: cis-Aconitate => Citrate. Citrate <=> cis-Aconitate + H2O (R01325, EC 4.2.1.3). Catalysed by aconitate hydratase A / 2-methylisocitrate dehydratase: mlr4335.
Step 12: Citrate => (3S)-Citryl-CoA. Reaction R01322. No gene is listed for this step.
Step 13: (3S)-Citryl-CoA => Oxaloacetate + Acetyl-CoA. Reaction R00354. No gene is listed for this step.

Further reactions:
  Acetyl-CoA => Malonyl-CoA. ATP + Acetyl-CoA + HCO3- <=> ADP + Orthophosphate + Malonyl-CoA (R00742, EC 6.4.1.2). Catalysed by acetyl-CoA carboxylase, biotin carboxylase subunit: mll0203; acetyl-CoA carboxylase carboxyl transferase subunit alpha: mlr3576; acetyl-CoA carboxylase carboxyl transferase subunit beta: mlr5075; acetyl-CoA carboxylase biotin carboxyl carrier protein: mll0206.
  (S)-Methylmalonyl-CoA => (R)-Methylmalonyl-CoA. (R)-Methylmalonyl-CoA <=> (S)-Methylmalonyl-CoA (R02765, EC 5.1.99.1). Catalysed by methylmalonyl-CoA/ethylmalonyl-CoA epimerase: mll1346.
  (R)-Methylmalonyl-CoA <=> Succinyl-CoA (R00833, EC 5.4.99.2). Catalysed by methylmalonyl-CoA mutase: mll7619, mll7621.
  L-Malyl-CoA <=> Acetyl-CoA + Glyoxylate (R00473, EC 4.1.3.24). Catalysed by malyl-CoA/(S)-citramalyl-CoA lyase: mlr1323.
  Propanoyl-CoA => L-erythro-3-Methylmalyl-CoA. Propanoyl-CoA + Glyoxylate <=> L-erythro-3-Methylmalyl-CoA (R00934, EC 4.1.3.24). Catalysed by malyl-CoA/(S)-citramalyl-CoA lyase: mlr1323.
  (3S)-Citramalyl-CoA <=> Acetyl-CoA + Pyruvate (R00237, EC 4.1.3.25). Catalysed by malyl-CoA/(S)-citramalyl-CoA lyase: mlr1323.
  Acetoacetyl-CoA => Acetyl-CoA. 2 Acetyl-CoA <=> CoA + Acetoacetyl-CoA (R00238, EC 2.3.1.9). Catalysed by acetyl-CoA C-acetyltransferase: beta-ketothiolase (mlr3847), mlr5628, mlr7614.
  Formate + Tetrahydrofolate => 10-Formyltetrahydrofolate. Tetrahydrofolate + Formate + ATP <=> ADP + Orthophosphate + 10-Formyltetrahydrofolate (R00943, EC 6.3.4.3). Catalysed by formate--tetrahydrofolate ligase: mlr2763.
  10-Formyltetrahydrofolate => 5,10-Methenyltetrahydrofolate. 5,10-Methenyltetrahydrofolate + H2O <=> 10-Formyltetrahydrofolate + H+ (R01655, EC 3.5.4.9). Catalysed by methylenetetrahydrofolate dehydrogenase (NADP+) / methenyltetrahydrofolate cyclohydrolase: mll6921, mlr6508.
  5,10-Methenyltetrahydrofolate => 5,10-Methylenetetrahydrofolate. 5,10-Methylenetetrahydrofolate + NADP+ <=> 5,10-Methenyltetrahydrofolate + NADPH (R01220, EC 1.5.1.5). Catalysed by methylenetetrahydrofolate dehydrogenase (NADP+) / methenyltetrahydrofolate cyclohydrolase: mll6921, mlr6508.
  5,10-Methylenetetrahydrofolate => 5-Methyltetrahydrofolate. 5-Methyltetrahydrofolate + NAD+ <=> 5,10-Methylenetetrahydrofolate + NADH + H+ (R07168, EC 1.5.1.54). Catalysed by methylenetetrahydrofolate reductase (NADH): mll1587, mlr1241.
  Acetyl phosphate <=> Acetate. ATP + Acetate <=> ADP + Acetyl phosphate (R00315, EC 2.7.2.1). Catalysed by acetate kinase: mlr6576.
  Acetate => Acetyl-CoA. ATP + Acetate + CoA <=> AMP + Diphosphate + Acetyl-CoA (R00235, EC 6.2.1.1). Catalysed by acetyl-CoA synthetase: mll6017, mlr2005, mlr4089.
